DNA damage response > DNA damage sensing and signalling
Brassica oleracea, MapMan bin assignment (PLAZA 5.0)

Identifier: 14.1
Parent bin: DNA damage response
Child terms with annotated genes: DNA damage response > DNA damage sensing and signalling > DNA double-strand break response kinase (ATM) (2); DNA damage response > DNA damage sensing and signalling > DNA damage response regulator (SOG1) (2); DNA damage response > DNA damage sensing and signalling > DNA damage checkpoint activation (7)

DNA damage response > DNA damage sensing and signalling > DNA double-strand break response kinase (ATM) (2):
BolC3t18938H, BolC3t18937H

DNA damage response > DNA damage sensing and signalling > DNA damage response regulator (SOG1) (2):
- BolC5t31215H
- BolC7t42397H

DNA damage response > DNA damage sensing and signalling > DNA damage checkpoint activation (7):
BolC6t36584H, BolC7t45420H, BolC9t54092H, BolC4t26623H, BolC6t40166H, BolC7t43410H, BolC5t34833H
